5,6,7,8-tetrahydromethanopterin biosynthesis in Halorubrum halodurans

Class: Cofactor biosynthesis. Proteins placed by automatic annotation (unreviewed entries).

Member: GTP cyclohydrolase IV (EC 3.5.4.39). Genes: mptA (DJ70_15580, A0A256IBD1)
  GTP + H2O = 7,8-dihydroneopterin 2',3'-cyclic phosphate + formate + diphosphate + H(+) [RHEA:25860]
